MapMan bin: Amino acid metabolism > degradation > branched-chain amino acid > acyl-CoA dehydrogenase oxidation > ETF electron transfer flavoprotein complex > alpha subunit
Species: Cyanidioschyzon merolae
Database: MapMan bin assignment (Mercator4 X4, Ensembl Plants 39)
Identifier: 4.2.7.8.1.1
Parent bin: Amino acid metabolism > degradation > branched-chain amino acid > acyl-CoA dehydrogenase oxidation > ETF electron transfer flavoprotein complex

Genes assigned to this bin (1):
- CYME_CMS395C (probable electron transport flavoprotein)
